One subsystem of EMBL GEMs Wohlfahrtiimonas larvae kbl006, a genome-scale metabolic model of Wohlfahrtiimonas larvae kbl006: 4 reactions and 2 genes.
The model file names no subsystems; reactions are grouped by the subsystem or pathway that their identifiers have in BiGG, VMH, KEGG or MetaCyc, so a group may be only a fragment of its pathway.

- Reduced thioredoxin + L methionine R oxide → H2O + L-Methionine + Oxidized thioredoxin in the cytosol. L methionine R oxide reductase  trdrd, encoded by WP_077924820.1.
- Hydrogen peroxide + L-Methionine → H2O + L methionine R oxide in the cytosol. L methionine R oxide  H2O2, encoded by WP_077924820.1.
- Hydrogen peroxide + L-Methionine → H2O + L Methionine S oxide in the cytosol. L methionine S oxide reductase  H2O2, encoded by WP_077926854.1.
- Reduced thioredoxin + L Methionine S oxide → H2O + L-Methionine + Oxidized thioredoxin in the cytosol. L methionine S oxide reductase  trdrd (EC 1.8.4.13, 1.8.4.14), encoded by WP_077926854.1.

Subsystem: Amino acids and related molecules